Organism: Microvirga vignae. Proteins placed by automatic annotation (unreviewed entries).

Sub-pathway: L-tryptophan from chorismate
Step 1 of 5: anthranilate synthase (EC 4.1.3.27). Genes: trpE (AA309_01570, A0A0H1RJA6)
  chorismate + L-glutamine = anthranilate + pyruvate + L-glutamate + H(+) [RHEA:21732]
Step 2 of 5: anthranilate phosphoribosyltransferase (EC 2.4.2.18). Genes: trpD (AA309_01560, A0A0H1RIQ5)
  N-(5-phospho-beta-D-ribosyl)anthranilate + diphosphate = 5-phospho-alpha-D-ribose 1-diphosphate + anthranilate [RHEA:11768]
Step 3 of 5: phosphoribosylanthranilate isomerase (EC 5.3.1.24). Genes: trpF (AA309_06445, A0A0H1RG75)
  N-(5-phospho-beta-D-ribosyl)anthranilate = 1-(2-carboxyphenylamino)-1-deoxy-D-ribulose 5-phosphate [RHEA:21540]
Step 4 of 5: indole-3-glycerol-phosphate synthase (EC 4.1.1.48). Genes: trpC (AA309_01555, A0A0H1RI98)
  1-(2-carboxyphenylamino)-1-deoxy-D-ribulose 5-phosphate + H(+) = (1S,2R)-1-C-(indol-3-yl)glycerol 3-phosphate + CO2 + H2O [RHEA:23476]
Step 5 of 5: tryptophan synthase (EC 4.2.1.20). Genes: trpB (AA309_06450, A0A0H1RFV6), trpA (AA309_06455, A0A0H1RGV8)
  (1S,2R)-1-C-(indol-3-yl)glycerol 3-phosphate + L-serine = D-glyceraldehyde 3-phosphate + L-tryptophan + H2O [RHEA:10532]

Pathway: L-tryptophan biosynthesis (amino-acid biosynthesis) in Microvirga vignae.
